# Solute transport > carrier-mediated transport > BART superfamily > AEC family > auxin efflux transporter (PIN)

Organism: Malus domestica
Source: MapMan bin assignment (PLAZA 5.0)

Genes assigned to this bin (13):
- MD04G1205100
- MD04G1243800
- MD06G1226800
- MD09G1047300
- MD10G1014300
- MD12G1095100
- MD12G1259500
- MD13G1025300
- MD13G1239200
- MD14G1090900
- MD14G1236300
- MD16G1027900
- MD16G1244500

Identifier: 24.2.5.2.1
Parent bin: Solute transport > carrier-mediated transport > BART superfamily > AEC family
